Pathway: Naphthalene degradation - Aminobacter sp. MSH1
KEGG pathway amih00626
Organism: Aminobacter sp. MSH1 (Prokaryotes > Bacteria > Alphaproteobacteria > Aminobacter)
The steps and any description are KEGG's general ones. This genome's genes are matched to them by orthology.
Class: Metabolism > Xenobiotics biodegradation and metabolism

## Reactions
  1-Hydroxymethylnaphthalene => 1-Naphthaldehyde. 1-Hydroxymethylnaphthalene + NAD+ <=> 1-Naphthaldehyde + NADH + H+ (R06917, EC 1.1.1.1). Catalysed by S-(hydroxymethyl)glutathione dehydrogenase / alcohol dehydrogenase: flhA_1 (CO731_01630), flhA_2 (CO731_01952), flhA_4 (CO731_03658); alcohol dehydrogenase, propanol-preferring: CO731_05236.
  (2-Naphthyl)methanol => 2-Naphthaldehyde. (2-Naphthyl)methanol + NAD+ <=> 2-Naphthaldehyde + NADH + H+ (R06927, EC 1.1.1.1). Catalysed by S-(hydroxymethyl)glutathione dehydrogenase / alcohol dehydrogenase: flhA_1, flhA_2, flhA_4; alcohol dehydrogenase, propanol-preferring: CO731_05236.
